One subsystem of AGORA2 Ruminococcaceae bacterium D16, a genome-scale metabolic model of Ruminococcaceae bacterium D16, version 2.01: 37 reactions and 17 genes.

reaction | equation | compartment | EC | gene rule | PMID
CDP-glycerol polyglycerophosphate glycerophosphotransferase | N-Acetyl-beta-D-mannosaminyl-1,4-N-acetyl-D- glucosaminyldiphosphoundecaprenol + 45 CDPglycerol <-> 45 CMP + 45 H+ + Prenol-45n teichoic acid | cytosol | - | - | -
D-alanine-polyphosphoribitol ligase | 45 D-alanine + 45 ATP + Prenol-45n teichoic acid -> 45 AMP + 45 H2O + 45 Diphosphate + Prenol-45n teichoic acid-alanine substituted | cytosol | - | - | -
Teichoic acid D-alanine substituted export | Peptidoglycan polymer (n-1 subunits) + Prenol-45n teichoic acid-alanine substituted <-> glycerol teichoic acid (n=45), linked, D-ala substituted + Undecaprenyl phosphate | cytosol | - | - | -
UDP-N-acetylglucosamine:undecaprenylphosphate N-acetylglucosamine -1-phosphate transferase | UDP-N-acetyl-alpha-D-glucosamine(2-) + Undecaprenyl phosphate -> UMP + Undecaprenyl diphospho N-acetyl-glucosamine | cytosol | 2.7.8.33 | 552398.3.peg.1107 | -
Minor teichoic acid synthesis (n=30) | H2O + 30 UDP-N-acetyl-D-galactosamine(2-) + 30 UDPglucose <-> minor teichoic acid (acetylgalactosamine glucose phosphate, n=30) + 30 UDP + 30 UMP | cytosol | - | - | -
phospho-N-acetylmuramoyl-pentapeptide-transferase (gamma-glutamate) | UDP-N-acetylmuramoyl-L-alanyl-gamma-D-glutamyl-L-lysyl-D-alanyl-D-alanine + Undecaprenyl phosphate -> Undecaprenyl-diphospho-N-acetylmuramoyl-L-alanyl-gamma-D-glutamyl-L-lysyl-D-alanyl-D-alanine + UMP | cytosol | 2.7.8.13 | 552398.3.peg.1793 | -
UDP-N-acetylglucosamine-N-acetylmuramyl-(pentapeptide)pyrophosphoryl-undecaprenol N-acetylglucosamine transferase | Undecaprenyl-diphospho-N-acetylmuramoyl-L-alanyl-gamma-D-glutamyl-L-lysyl-D-alanyl-D-alanine + UDP-N-acetyl-alpha-D-glucosamine(2-) -> H+ + Undecaprenyl-diphospho-N-acetylmuramoyl-(N-acetylglucosamine)-L-alanyl-gamma-D-glutamyl-L-lysyl-D-alanyl-D-alanine + UDP | cytosol | 2.4.1.227 | 552398.3.peg.1795 | -
glutamine synthetase (uaaGgla) | ATP + Ammonium + Undecaprenyl-diphospho-N-acetylmuramoyl-(N-acetylglucosamine)-L-alanyl-gamma-D-glutamyl-L-lysyl-D-alanyl-D-alanine -> ADP + H+ + phosphate + Undecaprenyl-diphospho-N-acetylmuramoyl-(N-acetylglucosamine)-L-alanyl-D-isoglutaminyl-L-lysyl-D-alanyl-D-alanine | cytosol | 6.3.1.2 | 552398.3.peg.469 | -
phospho-N-acetylmuramoyl-pentapeptide-transferase (meso-2,6-diaminopimelate) | Undecaprenyl phosphate + UDP-N-acetylmuramoyl-L-alanyl-D-glutamyl-meso-2,6-diaminopimeloyl-D-alanyl-D-alanine -> Undecaprenyl-diphospho-N-acetylmuramoyl-L-alanyl-D-glutamyl-meso-2,6-diaminopimeloyl-D-alanyl-D-alanine + UMP | cytosol | 2.7.8.13 | 552398.3.peg.1793 | -
UDP-N-acetylglucosamine-N-acetylmuramyl-(pentapeptide)pyrophosphoryl-undecaprenol N-acetylglucosamine transferase | UDP-N-acetyl-alpha-D-glucosamine(2-) + Undecaprenyl-diphospho-N-acetylmuramoyl-L-alanyl-D-glutamyl-meso-2,6-diaminopimeloyl-D-alanyl-D-alanine -> H+ + Undecaprenyl-diphospho-N-acetylmuramoyl-(N-acetylglucosamine)-L-ala-D-glu-meso-2,6-diaminopimeloyl-D-ala-D-ala + UDP | cytosol | 2.4.1.227 | 552398.3.peg.1795 | -
glutamine synthetase (uaagmda) | ATP + Ammonium + Undecaprenyl-diphospho-N-acetylmuramoyl-(N-acetylglucosamine)-L-ala-D-glu-meso-2,6-diaminopimeloyl-D-ala-D-ala -> ADP + H+ + phosphate + Undecaprenyl-diphospho-N-acetylmuramoyl-(N-acetylglucosamine)-L-alanyl-D-glutaminyl-meso-2,6-diaminopimeloyl-D-alanyl-D-alanine | cytosol | 6.3.1.2 | 552398.3.peg.469 | -
Peptidoglycan subunit synthesis | Peptidoglycan polymer (n-1 subunits) + H+ + Undecaprenyl-diphospho-N-acetylmuramoyl-(N-acetylglucosamine)-L-ala-D-glu-meso-2,6-diaminopimeloyl-D-ala-D-ala -> Peptidoglycan polymer (n subunits) + CO2 + Undecaprenyl diphosphate | cytosol | - | 552398.3.peg.1700 | -
undecaprenyl-diphosphatase | H2O + Undecaprenyl diphosphate -> H+ + phosphate + Undecaprenyl phosphate | cytosol | 3.6.1.27 | 552398.3.peg.475 | -
Teichoic acid glucose substituted export | Peptidoglycan polymer (n-1 subunits) + Prenol-45n teichoic acid-glucose substituted <-> glycerol teichoic acid (n=45), linked, glucose substituted + Undecaprenyl phosphate | cytosol | - | - | -
Teichoic acid unsubstituted export | Peptidoglycan polymer (n-1 subunits) + Prenol-45n teichoic acid <-> glycerol teichoic acid (n=45), linked, unsubstituted + Undecaprenyl phosphate | cytosol | - | - | -
Polyglycerol-phosphate alpha-glucosyltransferase | Prenol-45n teichoic acid + 45 UDPglucose <-> 45 H+ + Prenol-45n teichoic acid-glucose substituted + 45 UDP | cytosol | - | - | -
glucosamine-1-phosphate N-acetyltransferase | Acetyl-CoA + D-Glucosamine 1-phosphate -> N-Acetyl-D-glucosamine 1-phosphate + CoA + H+ | cytosol | 2.3.1.157 | 552398.3.2099_4_5.peg | -
glutamine synthetase (uaaAgld) | ATP + Ammonium + Undecaprenyl-diphospho-N-acetylmuramoyl-(N-acetylglucosamine)-L-alanyl-D-glutamyl-L-lysyl-D-alanyl-D-alanine -> ADP + H+ + phosphate + Undecaprenyl-diphospho-N-acetylmuramoyl-(N-acetylglucosamine)-L-alanyl-D-glutaminyl-L-lysyl-D-alanyl-D-alanine | cytosol | 6.3.1.2 | 552398.3.peg.469 | -
Hexadecanoyl(palmitoyl)-glycerol-3-phosphate O-acyltransferase | Glycerol 3-phosphate + fa6coa,Iso-C16:0 CoA Isohexadecanoyl-CoA <-> 1-hexadecanoyl-sn-glycerol 3-phosphate + CoA | cytosol | - | 552398.3.peg.1210 and 552398.3.peg.453 | -
phosphoglucosamine mutase | D-Glucosamine 1-phosphate <-> D-Glucosamine 6-phosphate | cytosol | 5.4.2.10 | 552398.3.2098_3.peg or 552398.3.2275_3.peg | -
Stearoyl-glycerol-3-phosphate O-acyltransferase | Glycerol 3-phosphate + Stearoyl-CoA (n-C18:0CoA) -> 1-octadecanoyl-sn-glycerol 3-phosphate + CoA | cytosol | - | 552398.3.peg.1210 and 552398.3.peg.453 | -
Tetradecanoyl-CoA(myristoyl)-glycerol-3-phosphate O-acyltransferase | Glycerol 3-phosphate + Tetradecanoyl-CoA (n-C14:0CoA) <-> 1-tetradecanoyl-sn-glycerol 3-phosphate + CoA | cytosol | - | 552398.3.peg.1210 and 552398.3.peg.453 | -
myristoyl-lipoteichoic acid synthesis (n=24), linked, N-acetylglucosamine substituted | Myristoyllipoteichoic acid (n=24), linked, unsubstituted + 24 UDP-N-acetyl-alpha-D-glucosamine(2-) <-> 24 H+ + Myristoyllipoteichoic acid (n=24), linked, N-acetyl-D-glucosamine + 24 UDP | cytosol | 2.7.8.- | 552398.3.peg.1107 | -
palmitoyl-lipoteichoic acid synthesis (n=24), linked, N-acetylglucosamine substituted | Palmitoyllipoteichoic acid (n=24), linked, unsubstituted + 24 UDP-N-acetyl-alpha-D-glucosamine(2-) <-> 24 H+ + Palmitoyllipoteichoic acid (n=24), linked, N-acetyl-D-glucosamine + 24 UDP | cytosol | 2.7.8.- | 552398.3.peg.1107 | -
stearoyl-lipoteichoic acid synthesis (n=24), linked, N-acetylglucosamine substituted | Stearoyllipoteichoic acid (n=24), linked, unsubstituted + 24 UDP-N-acetyl-alpha-D-glucosamine(2-) <-> 24 H+ + Stearoyllipoteichoic acid (n=24), linked, N-acetyl-D-glucosamine + 24 UDP | cytosol | 2.7.8.- | 552398.3.peg.1107 | -
anteisopentadecanoyl-lipoteichoic acid synthesis (n=24), linked, N-acetylglucosamine substituted | Anteisopentadecanoyllipoteichoic acid (n=24), linked, unsubstituted + 24 UDP-N-acetyl-alpha-D-glucosamine(2-) <-> Anteisopentadecanoyllipoteichoic acid (n=24), linked, N-acetyl-D-glucosamine + 24 H+ + 24 UDP | cytosol | 2.7.8.- | 552398.3.peg.1107 | -
anteisoheptadecanoyl-lipoteichoic acid synthesis (n=24), linked, N-acetylglucosamine substituted | Anteisoheptadecanoyllipoteichoic acid (n=24), linked, unsubstituted + 24 UDP-N-acetyl-alpha-D-glucosamine(2-) <-> Anteisoheptadecanoyllipoteichoic acid (n=24), linked, N-acetyl-D-glucosamine + 24 H+ + 24 UDP | cytosol | 2.7.8.- | 552398.3.peg.1107 | -
isotetradecanoyl-lipoteichoic acid synthesis (n=24), linked, N-acetylglucosamine substituted | Isotetradecanoyllipoteichoic acid (n=24), linked, unsubstituted + 24 UDP-N-acetyl-alpha-D-glucosamine(2-) <-> 24 H+ + Isotetradecanoyllipoteichoic acid (n=24), linked, N-acetyl-D-glucosamine + 24 UDP | cytosol | 2.7.8.- | 552398.3.peg.1107 | -
isopentadecanoyl-lipoteichoic acid synthesis (n=24), linked, N-acetylglucosamine substituted | Isopentadecanoyllipoteichoic acid (n=24), linked, unsubstituted + 24 UDP-N-acetyl-alpha-D-glucosamine(2-) <-> 24 H+ + Isopentadecanoyllipoteichoic acid (n=24), linked, N-acetyl-D-glucosamine + 24 UDP | cytosol | 2.7.8.- | 552398.3.peg.1107 | -
isohexadecanoyl-lipoteichoic acid synthesis (n=24), linked, N-acetylglucosamine substituted | Isohexadecanoyllipoteichoic acid (n=24), linked, unsubstituted + 24 UDP-N-acetyl-alpha-D-glucosamine(2-) <-> 24 H+ + Isohexadecanoyllipoteichoic acid (n=24), linked, N-acetyl-D-glucosamine + 24 UDP | cytosol | 2.7.8.- | 552398.3.peg.1107 | -
isoheptadecanoyl-lipoteichoic acid synthesis (n=24), linked, N-acetylglucosamine substituted | Isoheptadecanoyllipoteichoic acid (n=24), linked, unsubstituted + 24 UDP-N-acetyl-alpha-D-glucosamine(2-) <-> 24 H+ + Isoheptadecanoyllipoteichoic acid (n=24), linked, N-acetyl-D-glucosamine + 24 UDP | cytosol | 2.7.8.- | 552398.3.peg.1107 | -
UDP-N-acetylenolpyruvoylglucosamine reductase | H+ + NADPH + UDP-N-acetyl-3-O-(1-carboxyvinyl)-D-glucosamine -> NADP+ + UDP-N-acetylmuramate | cytosol | 1.1.1.158 | 552398.3.peg.1201 | -
UDP-N-acetylmuramoyl-L-alanine synthetase | L-alanine + ATP + UDP-N-acetylmuramate -> ADP + H+ + phosphate + UDP-N-acetylmuramoyl-L-alanine | cytosol | 6.3.2.8 | 552398.3.peg.428 | -
UDP-N-acetylmuramoyl-L-alanyl-D-glutamate synthetase | ATP + D-Glutamate + UDP-N-acetylmuramoyl-L-alanine -> ADP + H+ + phosphate + UDP-N-acetylmuramoyl-L-alanyl-D-glutamate | cytosol | 6.3.2.9 | 552398.3.peg.953 | -
UDP-N-acetylmuramoyl-L-alanyl-D-glutamyl-meso-2,6-diaminopimelate synthetase | meso-2,6-Diaminoheptanedioate + ATP + UDP-N-acetylmuramoyl-L-alanyl-D-glutamate -> ADP + H+ + phosphate + UDP-N-acetylmuramoyl-L-alanyl-D-gamma-glutamyl-meso-2,6-diaminopimelate | cytosol | 6.3.2.13 | 552398.3.peg.1792 or 552398.3.peg.2547 | -
UDP-N-acetylmuramoyl-L-alanyl-D-glutamyl-meso-2,6-diaminopimeloyl-D-alanyl-D-alanine synthetase | D-Alanyl-D-alanine + ATP + UDP-N-acetylmuramoyl-L-alanyl-D-gamma-glutamyl-meso-2,6-diaminopimelate -> ADP + H+ + phosphate + UDP-N-acetylmuramoyl-L-alanyl-D-glutamyl-meso-2,6-diaminopimeloyl-D-alanyl-D-alanine | cytosol | 6.3.2.15 | 552398.3.peg.762 | -
Undecaprenyl diphosphate synthase | Farnesyl diphosphate + 8 Isopentenyl diphosphate -> 8 Diphosphate + Undecaprenyl diphosphate | cytosol | 2.5.1.31 | - | -

Subsystem: Cell wall biosynthesis